Sulfur relay system - Breznakiella homolactica
KEGG pathway bhc04122
Organism: Breznakiella homolactica (Prokaryotes > Bacteria > Spirochaetota > Breznakiella)
Projected from a reference pathway through KEGG orthologs, so not all of it need apply to this organism.
Class: Genetic Information Processing > Folding, sorting and degradation

## Interactions and regulation (reference wiring, genes placed by orthology)
  Key: -> activation, -| inhibition, => induced expression, =| repressed expression, --- binding, -+- dissociation, ..> indirect effect, -/- lost interaction, ... state change.
  JFL75_13775 [iscS]/JFL75_10230 [iscS] -> thiI

## Genes
  JFL75_13775: cysteine desulfurase [K04487; EC 2.8.1.7]
  JFL75_10230: cysteine desulfurase [K04487; EC 2.8.1.7]
  mnmA (JFL75_10225): tRNA 2-thiouridine(34) synthase MnmA [K00566; EC 2.8.1.13]
  thiI (JFL75_13770): tRNA 4-thiouridine(8) synthase ThiI [K03151; EC 2.8.1.4]
